Pathway: Pyrimidine metabolism - Teichococcus cervicalis
KEGG pathway rcv00240
Organism: Teichococcus cervicalis (Prokaryotes > Bacteria > Alphaproteobacteria > Roseomonas)
Genes are placed on KEGG's reference pathway by orthology. The organism may not use every step.
Class: Metabolism > Nucleotide metabolism

Pyrimidine deoxyribonucleotide biosynthesis, UDP => dTTP (module M00938, complete in this genome):
1) UDP => dUDP. dUDP + Thioredoxin disulfide + H2O <=> Thioredoxin + UDP (R02018, EC 1.17.4.1). Catalysed by ribonucleoside-diphosphate reductase alpha chain: PFY06_14380; ribonucleoside-diphosphate reductase beta chain: PFY06_14370.
2) dUDP <=> dUTP. ATP + dUDP <=> ADP + dUTP (R02331, EC 2.7.4.6). Catalysed by nucleoside-diphosphate kinase: ndk (PFY06_04340).
3) dUTP => dUMP. dUTP + H2O <=> dUMP + Diphosphate (R02100, EC 3.6.1.23). Catalysed by dUTP diphosphatase: dut (PFY06_00130).
4) dUMP => dTMP. 5,10-Methylenetetrahydrofolate + dUMP + NADPH + H+ <=> Tetrahydrofolate + dTMP + NADP+ (R06613, EC 2.1.1.148). Catalysed by thymidylate synthase (FAD): thyX (PFY06_06640).
5) dTMP => dTDP. ATP + dTMP <=> ADP + dTDP (R02094, EC 2.7.4.9). Catalysed by dTMP kinase: tmk (PFY06_09750).
6) dTDP <=> dTTP. ATP + dTDP <=> ADP + dTTP (R02093, EC 2.7.4.6). Catalysed by nucleoside-diphosphate kinase: ndk.

Pyrimidine ribonucleotide biosynthesis, UMP => UDP/UTP,CDP/CTP (module M00052, complete in this genome):
1) UMP <=> UDP. ATP + UMP <=> ADP + UDP (R00158, EC 2.7.4.22). Catalysed by uridylate kinase: pyrH (PFY06_12445).
2) UDP <=> UTP. ATP + UDP <=> ADP + UTP (R00156, EC 2.7.4.6). Catalysed by nucleoside-diphosphate kinase: ndk.
3) UTP => CTP. ATP + UTP + Ammonia <=> ADP + Orthophosphate + CTP (R00571, EC 6.3.4.2). Catalysed by CTP synthase: PFY06_06900. Alternatively: ATP + UTP + L-Glutamine + H2O <=> ADP + Orthophosphate + CTP + L-Glutamate (R00573, EC 6.3.4.2). Catalysed by CTP synthase: PFY06_06900.
4) CTP <=> CDP. ATP + CDP <=> ADP + CTP (R00570, EC 2.7.4.6). Catalysed by nucleoside-diphosphate kinase: ndk.

Deoxyribonucleotide biosynthesis, ADP/GDP/CDP/UDP => dATP/dGTP/dCTP/dUTP (module M00053, complete in this genome):
1) ADP => dADP. dADP + Thioredoxin disulfide + H2O <=> Thioredoxin + ADP (R02017, EC 1.17.4.1). Catalysed by ribonucleoside-diphosphate reductase alpha chain: PFY06_14380; ribonucleoside-diphosphate reductase beta chain: PFY06_14370.
2) dADP => dATP. ATP + dADP <=> ADP + dATP (R01137, EC 2.7.4.6). Catalysed by nucleoside-diphosphate kinase: ndk.
3) New starting compound: GDP => dGDP. dGDP + Thioredoxin disulfide + H2O <=> GDP + Thioredoxin (R02019, EC 1.17.4.1). Catalysed by ribonucleoside-diphosphate reductase alpha chain: PFY06_14380; ribonucleoside-diphosphate reductase beta chain: PFY06_14370.
4) dGDP => dGTP. ATP + dGDP <=> ADP + dGTP (R01857, EC 2.7.4.6). Catalysed by nucleoside-diphosphate kinase: ndk.
5) New starting compound: CDP => dCDP. dCDP + Thioredoxin disulfide + H2O <=> Thioredoxin + CDP (R02024, EC 1.17.4.1). Catalysed by ribonucleoside-diphosphate reductase alpha chain: PFY06_14380; ribonucleoside-diphosphate reductase beta chain: PFY06_14370.
6) dCDP <=> dCTP. ATP + dCDP <=> ADP + dCTP (R02326, EC 2.7.4.6). Catalysed by nucleoside-diphosphate kinase: ndk.
7) New starting compound: UDP => dUDP. Reaction R02018 (PFY06_14380, PFY06_14370), as in step 1 of module M00938.
8) dUDP <=> dUTP. Reaction R02331 (ndk), as in step 2 of module M00938.

De novo pyrimidine biosynthesis, glutamine (+ PRPP) => UMP (module M00051, partly present):
1) L-Glutamine => Carbamoyl phosphate. 2 ATP + L-Glutamine + HCO3- + H2O <=> 2 ADP + Orthophosphate + L-Glutamate + Carbamoyl phosphate (R00575, EC 6.3.5.5). Catalysed by carbamoyl-phosphate synthase large subunit: carB (PFY06_06300); carbamoyl-phosphate synthase small subunit: carA (PFY06_06310).
2) Carbamoyl phosphate => N-Carbamoyl-L-aspartate. Carbamoyl phosphate + L-Aspartate <=> Orthophosphate + N-Carbamoyl-L-aspartate (R01397, EC 2.1.3.2). Catalysed by aspartate carbamoyltransferase catalytic subunit: PFY06_10320.
3) N-Carbamoyl-L-aspartate <=> (S)-Dihydroorotate. (S)-Dihydroorotate + H2O <=> N-Carbamoyl-L-aspartate (R01993, EC 3.5.2.3). Catalysed by dihydroorotase: PFY06_03660, PFY06_10325.
4) (S)-Dihydroorotate <=> Orotate. (S)-Dihydroorotate + Quinone <=> Orotate + Hydroquinone (R01868, EC 1.3.5.2). Catalysed by dihydroorotate dehydrogenase: PFY06_03970.
5) Orotate + 5-Phospho-alpha-D-ribose 1-diphosphate <=> Orotidine 5'-phosphate. Orotidine 5'-phosphate + Diphosphate <=> Orotate + 5-Phospho-alpha-D-ribose 1-diphosphate (R01870, EC 2.4.2.10). Catalysed by orotate phosphoribosyltransferase: PFY06_13395.
6) Orotidine 5'-phosphate => UMP. Orotidine 5'-phosphate <=> UMP + CO2 (R00965, EC 4.1.1.23). Catalysed by orotidine-5'-phosphate decarboxylase: pyrF (PFY06_01245).

Pyrimidine degradation, uracil => beta-alanine, thymine => 3-aminoisobutanoate (module M00046, partly present):
1) Uracil <=> 5,6-Dihydrouracil. Reaction R00978 or R00977. No gene is listed for this step.
2) 5,6-Dihydrouracil <=> 3-Ureidopropionate. 5,6-Dihydrouracil + H2O <=> 3-Ureidopropionate (R02269, EC 3.5.2.2). Catalysed by dihydropyrimidinase: hydA (PFY06_09885).
3) 3-Ureidopropionate => beta-Alanine. 3-Ureidopropionate + H2O <=> beta-Alanine + CO2 + Ammonia (R00905, EC 3.5.1.6). Catalysed by beta-ureidopropionase / N-carbamoyl-L-amino-acid hydrolase: PFY06_09335, PFY06_10445, PFY06_11355, PFY06_12915, PFY06_13510.
4) New starting compound: Thymine <=> (R)-5,6-Dihydrothymine. Reaction R01415 or R11026. No gene is listed for this step.
5) (R)-5,6-Dihydrothymine <=> (R)-3-Ureidoisobutyrate. (R)-5,6-Dihydrothymine + H2O <=> (R)-3-Ureidoisobutyrate (R03055, EC 3.5.2.2). Catalysed by dihydropyrimidinase: hydA.
6) (R)-3-Ureidoisobutyrate => (R)-3-Amino-2-methylpropanoate. (R)-3-Ureidoisobutyrate + H2O <=> (R)-3-Amino-2-methylpropanoate + CO2 + Ammonia (R04666, EC 3.5.1.6). Catalysed by beta-ureidopropionase / N-carbamoyl-L-amino-acid hydrolase: PFY06_09335, PFY06_10445, PFY06_11355, PFY06_12915, PFY06_13510.

Further reactions:
* Uracil => (Z)-3-Ureidoacrylate peracid. Uracil + Reduced FMN + Oxygen <=> (Z)-3-Ureidoacrylate peracid + FMN (R09936, EC 1.14.99.46). Catalysed by flavin reductase: PFY06_06070.
* 3-Oxopropanoate => 3-Hydroxypropanoate. 3-Hydroxypropanoate + NADP+ <=> 3-Oxopropanoate + NADPH + H+ (R09289, EC 1.1.1.-). Catalysed by 3-hydroxypropanoate dehydrogenase: PFY06_01445; 3-hydroxy acid dehydrogenase / malonic semialdehyde reductase: PFY06_03945.
* Uracil => UMP. UMP + Diphosphate <=> Uracil + 5-Phospho-alpha-D-ribose 1-diphosphate (R00966, EC 2.4.2.9). Catalysed by uracil phosphoribosyltransferase: upp (PFY06_18570).
* UMP => Uridine. UMP + H2O <=> Uridine + Orthophosphate (R00963, EC 3.1.3.5). Catalysed by 5'-nucleotidase / UDP-sugar diphosphatase: PFY06_00900.
* dUMP => dUDP. ATP + dUMP <=> ADP + dUDP (R02098, EC 2.7.4.9). Catalysed by dTMP kinase: tmk.
* dUMP => Deoxyuridine. dUMP + H2O <=> Deoxyuridine + Orthophosphate (R02102, EC 3.1.3.5). Catalysed by 5'-nucleotidase / UDP-sugar diphosphatase: PFY06_00900.
* dTMP => Thymidine. dTMP + H2O <=> Thymidine + Orthophosphate (R01569, EC 3.1.3.5). Catalysed by 5'-nucleotidase / UDP-sugar diphosphatase: PFY06_00900.
* dTTP => dTMP. dTTP + H2O <=> dTMP + Diphosphate (R11323, EC 3.6.1.9, 3.6.1.-). Catalysed by nucleoside triphosphate diphosphatase: mazG (PFY06_09725); nucleoside triphosphate pyrophosphatase: PFY06_01190, PFY06_06125.
* UTP => UMP. UTP + H2O <=> UMP + Diphosphate (R00662, EC 3.6.1.9, 3.6.1.-). Catalysed by nucleoside triphosphate diphosphatase: mazG; nucleoside triphosphate pyrophosphatase: PFY06_01190, PFY06_06125.
* CTP => CMP. CTP + H2O <=> CMP + Diphosphate (R00515, EC 3.6.1.9, 3.6.1.-). Catalysed by nucleoside triphosphate diphosphatase: mazG; nucleoside triphosphate pyrophosphatase: PFY06_01190, PFY06_06125.
* CMP => Cytidine. CMP + H2O <=> Cytidine + Orthophosphate (R00511, EC 3.1.3.5). Catalysed by 5'-nucleotidase / UDP-sugar diphosphatase: PFY06_00900.
* CMP <=> CDP. ATP + CMP <=> ADP + CDP (R00512, EC 2.7.4.25). Catalysed by CMP/dCMP kinase: cmk (PFY06_01220).
* dCMP => dUMP. dCMP + H2O <=> dUMP + Ammonia (R01663, EC 3.5.4.12). Catalysed by dCMP deaminase: PFY06_04460.
* dCMP => Deoxycytidine. dCMP + H2O <=> Deoxycytidine + Orthophosphate (R01664, EC 3.1.3.5). Catalysed by 5'-nucleotidase / UDP-sugar diphosphatase: PFY06_00900.
* dCMP <=> dCDP. ATP + dCMP <=> ADP + dCDP (R01665, EC 2.7.4.25). Catalysed by CMP/dCMP kinase: cmk.
* 2'-Deoxy-5-hydroxymethylcytidine-5'-diphosphate => 2'-Deoxy-5-hydroxymethylcytidine-5'-triphosphate. 2'-Deoxy-5-hydroxymethylcytidine-5'-diphosphate + ATP <=> 2'-Deoxy-5-hydroxymethylcytidine-5'-triphosphate + ADP (R00139, EC 2.7.4.6). Catalysed by nucleoside-diphosphate kinase: ndk.
* dCTP => dUTP. dCTP + H2O <=> dUTP + Ammonia (R02325, EC 3.5.4.13). Catalysed by dCTP deaminase: dcd (PFY06_06155).
* 2',3'-Cyclic UMP => 3'-UMP. 2',3'-Cyclic UMP + H2O <=> 3'-UMP (R03538, EC 3.1.4.16). Catalysed by 2',3'-cyclic-nucleotide 2'-phosphodiesterase: PFY06_11790.
* 2',3'-Cyclic CMP => 3'-CMP. 2',3'-Cyclic CMP + H2O <=> 3'-CMP (R03929, EC 3.1.4.16). Catalysed by 2',3'-cyclic-nucleotide 2'-phosphodiesterase: PFY06_11790.

Modules complete in this genome:
* Pyrimidine ribonucleotide biosynthesis, UMP => UDP/UTP,CDP/CTP (M00052)
* Deoxyribonucleotide biosynthesis, ADP/GDP/CDP/UDP => dATP/dGTP/dCTP/dUTP (M00053)
* Pyrimidine deoxyribonucleotide biosynthesis, UDP => dTTP (M00938)
